Or9q1
Organism: Rattus norvegicus (translated from human by orthology)
Identifier: D4ADY4

Regulation collected from pathway and interaction resources:
1. E2f4 regulates transcription of Or9q1 [HTRIdb; PMID 17531812]